Organism: Tarenaya hassleriana
Source: MapMan bin assignment (PLAZA 5.0)

Genes assigned to this bin (1):
- THA.LOC104813208

MapMan bin: Nucleotide metabolism > deoxynucleotides > catabolism > deoxyuridine triphosphatase (DUT)
Identifier: 6.3.3.2
Parent bin: Nucleotide metabolism > deoxynucleotides > catabolism
